EMBL GEMs Mycoplasma lipofaciens ATCC 35015: Nucleotide Metabolism
Organism: Mycoplasma lipofaciens ATCC 35015
3 reactions and 2 genes.
The model file names no subsystems; reactions are grouped by the subsystem or pathway that their identifiers have in BiGG, VMH, KEGG or MetaCyc, so a group may be only a fragment of its pathway.

1. Adenylate kinase (Inorganic triphosphate) (ADK2), EC 2.7.4.3
   AMP + Inorganic triphosphate ⇌ ADP + Diphosphate  (cytosol)
   Genes: WP_027120692.1

2. CTP synthase  NH3 (CTPS1), EC 6.3.4.2
   ATP + Ammonium + UTP → ADP + CTP + 2 H+ + Phosphate  (cytosol)
   Genes: WP_036456744.1

3. 5-Methylcytosine aminohydrolase (MCSNAH), EC 3.5.4.1
   H+ + H2O + 5-Methylcytosine ⇌ Ammonium + Thymine  (cytosol)

Genes: WP_027120692.1, WP_036456744.1